A KEGG organism pathway
Organism: Massilia violaceinigra (Prokaryotes > Bacteria > Betaproteobacteria > Massilia)
Derived from the reference map by orthology, which does not show that the pathway is active here.
Only part of this genome's gene assignments is listed here.

Reactions:
Phenylacetic acid => Phenylacetyl-CoA. ATP + Phenylacetic acid + CoA <=> AMP + Diphosphate + Phenylacetyl-CoA (R02539, EC 6.2.1.30). Catalysed by phenylacetate-CoA ligase: paaF (CR152_12075).
Phenylacetyl-CoA => 2-(1,2-Epoxy-1,2-dihydrophenyl)acetyl-CoA. Phenylacetyl-CoA + Oxygen + NADPH + H+ <=> 2-(1,2-Epoxy-1,2-dihydrophenyl)acetyl-CoA + H2O + NADP+ (R09838, EC 1.14.13.149). Catalysed by ring-1,2-phenylacetyl-CoA epoxidase subunit PaaB: CR152_12040; ring-1,2-phenylacetyl-CoA epoxidase subunit PaaC: paaI (CR152_12045); ring-1,2-phenylacetyl-CoA epoxidase subunit PaaD: paaJ (CR152_12050).
2-Oxepin-2(3H)-ylideneacetyl-CoA => 3-Oxo-5,6-dehydrosuberyl-CoA semialdehyde. 2-Oxepin-2(3H)-ylideneacetyl-CoA + H2O <=> 3-Oxo-5,6-dehydrosuberyl-CoA semialdehyde (R09836, EC 3.3.2.12). Catalysed by oxepin-CoA hydrolase / 3-oxo-5,6-dehydrosuberyl-CoA semialdehyde dehydrogenase: CR152_12090.
3-Oxo-5,6-dehydrosuberyl-CoA semialdehyde => 3-Oxo-5,6-dehydrosuberyl-CoA. 3-Oxo-5,6-dehydrosuberyl-CoA semialdehyde + NADP+ + H2O <=> 3-Oxo-5,6-dehydrosuberyl-CoA + NADPH + H+ (R09820, EC 1.2.1.91). Catalysed by oxepin-CoA hydrolase / 3-oxo-5,6-dehydrosuberyl-CoA semialdehyde dehydrogenase: CR152_12090.
(3S)-3-Hydroxyadipyl-CoA => 3-Oxoadipyl-CoA. (3S)-3-Hydroxyadipyl-CoA + NAD+ <=> 3-Oxoadipyl-CoA + NADH + H+ (R06941, EC 1.1.1.157). Catalysed by 3-hydroxybutyryl-CoA dehydrogenase: CR152_18915.
Phenylacetyl-CoA => Phenylacetic acid. Phenylacetyl-CoA + H2O <=> Phenylacetic acid + CoA (R09840, EC 3.1.2.-). Catalysed by acyl-CoA thioesterase: paaD (CR152_12070).
Phenylpyruvate => 2-Hydroxyphenylacetate. Phenylpyruvate + Oxygen <=> 2-Hydroxyphenylacetate + CO2 (R01372, EC 1.13.11.27). Catalysed by 4-hydroxyphenylpyruvate dioxygenase: hppD (CR152_03570).

This pathway is Phenylalanine metabolism - Massilia violaceinigra.
KEGG pathway mass00360
Class: Metabolism > Amino acid metabolism
